Galactose metabolism in Allostigmatella aurantiaca

Class: Carbohydrate metabolism. Proteins placed by automatic annotation (unreviewed entries).

Member: UDP-glucose 4-epimerase (EC 5.1.3.2). Genes: SAMN05444354_105127 (A0A1H7P1U2)
  UDP-alpha-D-glucose = UDP-alpha-D-galactose [RHEA:22168]
